Pyridoxal phosphate biosynthesis in Paraprevotella xylaniphila YIT 11841

Genome GCF_900683745.1 (Bacteroidota); 4 of 8 orthologous groups present.

- PdxB, 4-phosphoerythronate dehydrogenase (COG1052; EC 1.1.1.290): E0E47_RS04000 (WP_130892951.1, 318 aa)
- dxs, Deoxyxylulose-5-phosphate synthase (COG1154; EC 2.2.1.7): E0E47_RS07825 (WP_130893379.1, 640 aa), E0E47_RS12935 (WP_130893907.1, 585 aa)
- pdxA, 4-hydroxy-L-threonine phosphate dehydrogenase PdxA (COG1995; EC 1.1.1.262): E0E47_RS16590 (WP_008627105.1, 363 aa)
- pdxJ, Pyridoxine 5'-phosphate synthase PdxJ (COG0854; EC 2.6.99.2): E0E47_RS08860 (WP_008626836.1, 237 aa)
Not found in this genome: pdxK (COG2240), pdxH (COG0259), SNZ1 (COG0214), SNZ2 (COG0311)
